One subsystem of AGORA2 Bacillus cereus Rock1 3, a genome-scale metabolic model of Bacillus cereus Rock1 3, version 2.01: 23 reactions and 38 genes.

reaction | equation | compartment | EC | gene rule | PMID
Deoxyribokinase | ATP + 2-deoxy-D-ribose -> 2-deoxy-D-ribose 5-phosphate(2-) + ADP + H+ | cytosol | 2.7.1.15 | WP_001132873.1 or BCERE0017_RS02450 | -
2-Deoxy-D-ribose-5-phosphate acetaldehyde-lyase | 2-deoxy-D-ribose 5-phosphate(2-) <-> Acetaldehyde + Glyceraldehyde 3-phosphate | cytosol | 4.1.2.4 | BCERE0017_RS08675 | -
Transaldolase | Glyceraldehyde 3-phosphate + Sedoheptulose 7-phosphate <-> D-Erythrose 4-phosphate + D-Fructose 6-phosphate | cytosol | 2.2.1.2 | 526981.3.3594_41.peg or 526981.3.768_41.peg | -
Sedoheptulose 1,7-bisphosphate D-glyceraldehyde-3-phosphate-lyase | Sedoheptulose 1,7-bisphosphate <-> Dihydroxyacetone phosphate + D-Erythrose 4-phosphate | cytosol | 4.1.2.13 | BCERE0017_RS25360 | -
Transketolase | D-Erythrose 4-phosphate + D-xylulose 5-phosphate(2-) <-> D-Fructose 6-phosphate + Glyceraldehyde 3-phosphate | cytosol | 2.2.1.1 | 526981.3.3592_42.peg or 526981.3.3968_42.peg | -
D-xylulose-5-phosphate:thiamin diphosphate glycolaldehydetransferase | H+ + Thiamine diphosphate + D-xylulose 5-phosphate(2-) <-> alpha,beta-Dihydroxyethyl-ThDP + Glyceraldehyde 3-phosphate | cytosol | - | dxs [WP_000366442.1] | -
Transketolase | alpha-D-Ribose 5-phosphate + D-xylulose 5-phosphate(2-) <-> Glyceraldehyde 3-phosphate + Sedoheptulose 7-phosphate | cytosol | 2.2.1.1 | 526981.3.3592_42.peg or 526981.3.3968_42.peg | -
ATPSedoheptulose 7-phosphate 1-phosphotransferase | ATP + Sedoheptulose 7-phosphate -> ADP + H+ + Sedoheptulose 1,7-bisphosphate | cytosol | 2.7.1.11 | BCERE0017_RS21945 or (I0K03_RS00105 [WP_000148219.1] or BCERE0017_RS00050 or BCERE0017_RS00045) | -
2-Deoxy-D-Ribose 1-Phosphate 1, 5-Phosphomutase Ec:5.4.2.7 | 2-Deoxy-D-ribose 1-phosphate <-> 2-deoxy-D-ribose 5-phosphate(2-) | cytosol | 5.4.2.7 | (deoB [WP_001046072.1] or BCERE0017_RS19035) or (BCERE0017_RS10485 or kamA [WP_000902144.1]) | -
beta-D-Glucose-6-phosphateNADP+ 1-oxoreductase | beta-D-glucose 6-phosphate + NADP+ <-> 6-phospho-D-glucono-1,5-lactone + H+ + NADPH | cytosol | 1.1.1.49 | 526981.3.3591_46.peg | -
6-Phosphogluconolactonase | 6-phospho-D-glucono-1,5-lactone + H2O -> 6-Phospho-D-gluconate + H+ | cytosol | 3.1.1.31 | 526981.3.3598_32.peg | -
Phosphogluconate Dehydrogenase | 6-Phospho-D-gluconate + NADP+ -> CO2 + NADPH + D-ribulose 5-phosphate(2-) | cytosol | 1.1.1.351, 1.1.1.44 | 526981.3.2556_18.peg or 526981.3.3593_18.peg or 526981.3.5883_18.peg | -
Ribulose 5-Phosphate 3-Epimerase | D-ribulose 5-phosphate(2-) <-> D-xylulose 5-phosphate(2-) | cytosol | 5.1.3.1 | (BCERE0017_RS18035 or rpe [WP_000589965.1]) or (WP_000869430.1 or BCERE0017_RS05395) | -
Ribose-5-Phosphate Isomerase | alpha-D-Ribose 5-phosphate <-> D-ribulose 5-phosphate(2-) | cytosol | 5.3.1.6 | 526981.3.3133_39.peg or 526981.3.5679_40.peg | -
glucose 6-phosphate dehydrogenase | D-Glucose 6-phosphate + NADP+ -> 6-phospho-D-glucono-1,5-lactone + H+ + NADPH | cytosol | - | 526981.3.3591_46.peg | -
beta-D-Glucose:NAD+ 1-oxoreductase | beta D-glucose + NAD+ <-> Gluconolactone + H+ + NADH | cytosol | 1.1.1.47 | 526981.3.4307_16.peg or 526981.3.5062_16.peg | -
D-Glucono-1,5-lactone lactonohydrolase | Gluconolactone + H2O <-> D-gluconate + H+ | cytosol | 3.1.1.17 | BCERE0017_RS12105 | -
gluconokinase | ATP + D-gluconate -> 6-Phospho-D-gluconate + ADP + H+ | cytosol | 2.7.1.12 | (BCERE0017_RS26275 or BCERE0017_RS10625 or BCERE0017_RS15185) or (BCERE0017_RS10625 or BCERE0017_RS15185 or BCERE0017_RS26275) | -
beta-D-Glucose:NADP+ 1-oxoreductase | beta D-glucose + NADP+ <-> Gluconolactone + H+ + NADPH | cytosol | 1.1.1.47 | 526981.3.4307_16.peg or 526981.3.5062_16.peg | -
Phosphopentomutase | alpha-D-Ribose 1-phosphate <-> alpha-D-Ribose 5-phosphate | cytosol | 5.4.2.-, 5.4.2.2, 5.4.2.7 | (BCERE0017_RS19035 or deoB [WP_001046072.1]) or (BCERE0017_RS10485 or kamA [WP_000902144.1]) | -
Phosphoribosylpyrophosphate Synthetase | ATP + alpha-D-Ribose 5-phosphate <-> AMP + H+ + 5-Phospho-alpha-D-ribose 1-diphosphate | cytosol | 2.7.6.1 | I0K03_RS00285 [WP_000107420.1] or BCERE0017_RS00200 | -
Ribokinase | ATP + D-ribose -> ADP + H+ + alpha-D-Ribose 5-phosphate | cytosol | 2.7.1.15 | WP_001132873.1 or BCERE0017_RS02450 | -
D-Ribulokinase | ATP + D-ribulose -> ADP + H+ + D-ribulose 5-phosphate(2-) | cytosol | 2.7.1.47 | WP_001056100.1 or BCERE0017_RS01825 | -

Subsystem: Pentose phosphate pathway